A KEGG organism pathway
Organism: Bartonella clarridgeiae (Prokaryotes > Bacteria > Alphaproteobacteria > Bartonella)
Genes are placed on KEGG's reference pathway by orthology. The organism may not use every step.

Genes:
- tolC (BARCL_0950): Outer membrane protein [K12340]
- secD (BARCL_0578): protein-export membrane protein [K12257]
- secE (BARCL_0900): preprotein translocase, SecE subunit [K03073]
- secG (BARCL_0587): Preprotein translocase, SecG subunit [K03075]
- secY (BARCL_0917): translocase SecY subunit precursor [K03076]
- BARCL_1027: conserved protein of unknown function [K03210]
- yidC (BARCL_0265): translocase precursor subunit [K03217]
- secA (BARCL_1068): translocase SecA subunit protein precursor [K03070; EC 7.4.2.8]
- ftsY (BARCL_1387): cell division protein [K03110]
- secB (BARCL_0114): protein-export protein SecB [K03071]
- ffh (BARCL_1322): signal recognition particle protein [K03106; EC 3.6.5.4]
- tatA (BARCL_1039): Sec-independent protein translocase protein tatA/E homolog [K03116]
- BARCL_1038: conserved protein of unknown function [K03117]
- tatC (BARCL_1037): sec-independent protein translocase component [K03118]
- virB2 (BARCL_0080): Type IV secretion system protein VirB2 precursor [K03197]
- virB2 (BARCL_0619): Type IV secretion system protein VirB2 precursor [K03197]
- virB2 (BARCL_0650): Type IV secretion system protein VirB2 precursor [K03197]
- virB3 (BARCL_0079): Type IV secretion system protein VirB3 [K03198]
- virB3 (BARCL_0620): Type IV secretion system protein VirB3 [K03198]
- virB3 (BARCL_0649): Type IV secretion system protein VirB3 [K03198]
- virB9 (BARCL_0073): Type IV secretion system protein VirB9 protein precursor [K03204]
- virB9 (BARCL_0626): Type IV secretion system protein VirB9 protein precursor [K03204]
- virB9 (BARCL_0643): Type IV secretion system protein VirB9 protein precursor [K03204]
- virB6 (BARCL_0076): Type IV secretion system protein VirB6 [K03201]
- virB6 (BARCL_0623): Type IV secretion system protein VirB6 [K03201]
- virB6 (BARCL_0646): Type IV secretion system protein VirB6 [K03201]
- virB8 (BARCL_0074): Type IV secretion system protein VirB8 [K03203]
- virB8 (BARCL_0625): Type IV secretion system protein VirB8 [K03203]
- virB8 (BARCL_0644): Type IV secretion system protein VirB8 [K03203]
- virB10 (BARCL_0072): Type IV secretion system protein VirB10 [K03195]
- virB10 (BARCL_0627): Type IV secretion system protein VirB10 [K03195]
- virB10 (BARCL_0642): Type IV secretion system protein VirB10 [K03195]
- virB4 (BARCL_0078): Type IV secretion system protein VirB4 [K03199; EC 7.4.2.8]
- virB4 (BARCL_0621): Type IV secretion system protein VirB4 [K03199; EC 7.4.2.8]
- virB4 (BARCL_0648): Type IV secretion system protein VirB4 [K03199; EC 7.4.2.8]
- virB11 (BARCL_0641): Type IV secretion system protein VirB11 [K03196; EC 7.4.2.8]
- virD4 (BARCL_0633): Type IV secretion system-coupling protein VirD4 [K03205; EC 7.4.2.8]

Name of this pathway: Bacterial secretion system - Bartonella clarridgeiae
KEGG pathway bcd03070
Class: Environmental Information Processing > Membrane transport

Gram-negative bacteria secrete a wide range of proteins whose functions include biogenesis of organelles, such as pilli and flagella, nutrient acquisition, virulence, and efflux of drugs and other toxins. Six distinct secretion systems have been shown to mediate protein export through the inner and outer membranes of Gram-negative bacteria. These pathways are highly conserved throughout the Gram-negative bacterial species. In Gram-positive bacteria, secreted proteins are commonly translocated across the single membrane by the Sec pathway or the two-arginine (Tat) pathway.
